Organism: Glycine max
Source: MapMan bin assignment (MapMan store resource 533)

Genes assigned to this bin (2):
- LOC100801743 (4-hydroxy-3-methylbut-2-en-1-yl diphosphate synthase (ferredoxin), chloroplastic)
- LOC100819481 (4-hydroxy-3-methylbut-2-en-1-yl diphosphate synthase (ferredoxin), chloroplastic)

MapMan bin: Secondary metabolism > terpenoids > methylerythritol phosphate (MEP) pathway > 4-hydroxy-3-methylbut-2-enyl diphosphate synthase
Identifier: 9.1.2.7
Parent bin: Secondary metabolism > terpenoids > methylerythritol phosphate (MEP) pathway
